Organism: Gossypium australe. Proteins placed by automatic annotation (unreviewed entries).

Member: 2-(3-amino-3-carboxypropyl)histidine synthase (EC 2.5.1.108). Genes: EPI10_004478 (A0A5B6WM04)
  L-histidyl-[translation elongation factor 2] + S-adenosyl-L-methionine = 2-[(3S)-amino-3-carboxypropyl]-L-histidyl-[translation elongation factor 2] + S-methyl-5'-thioadenosine + H(+) [RHEA:36783]
Member: diphthine methyl ester synthase (EC 2.1.1.314). Genes: EPI10_034385 (A0A5B6TPA3), dph5 (EPI10_017267, A0A5B6VR89)
  2-[(3S)-amino-3-carboxypropyl]-L-histidyl-[translation elongation factor 2] + 4 S-adenosyl-L-methionine = diphthine methyl ester-[translation elongation factor 2] + 4 S-adenosyl-L-homocysteine + 3 H(+) [RHEA:42652]

Pathway: peptidyl-diphthamide biosynthesis (protein modification) in Gossypium australe.
